Organism: Chitinophaga silvatica. Proteins placed by automatic annotation (unreviewed entries).

Member: glycine hydroxymethyltransferase (EC 2.1.2.1). Genes: glyA (DVR12_12835, A0A3E1YAL0)
  (6R)-5,10-methylene-5,6,7,8-tetrahydrofolate + glycine + H2O = (6S)-5,6,7,8-tetrahydrofolate + L-serine [RHEA:15481]
Member: methylenetetrahydrofolate reductase (NADH) (EC 1.5.1.54); methylenetetrahydrofolate reductase [NAD(P)H] (EC 1.5.1.20). Genes: DVR12_09745 (A0A3E1YB56)
  (6S)-5-methyl-5,6,7,8-tetrahydrofolate + NAD(+) = (6R)-5,10-methylene-5,6,7,8-tetrahydrofolate + NADH + H(+) [RHEA:19821]
Member: methenyltetrahydrofolate cyclohydrolase (EC 3.5.4.9); methylenetetrahydrofolate dehydrogenase (NADP(+)) (EC 1.5.1.5). Genes: folD (DVR12_05105, A0A3E1YDH5)
  (6R)-5,10-methenyltetrahydrofolate + H2O = (6R)-10-formyltetrahydrofolate + H(+) [RHEA:23700]
  (6R)-5,10-methylene-5,6,7,8-tetrahydrofolate + NADP(+) = (6R)-5,10-methenyltetrahydrofolate + NADPH [RHEA:22812]

Pathway: tetrahydrofolate interconversion (one-carbon metabolism) in Chitinophaga silvatica.
